A KEGG organism pathway
Organism: Phyllopteryx taeniolatus (common seadragon) (Eukaryotes > Animals > Fishes > other Teleostei) (part 1 of 2)
Genes are placed on KEGG's reference pathway by orthology. The organism may not use every step.

## Interactions and regulation (reference wiring, genes placed by orthology)
* nrcama/133478131 [NRCAM] binds nrcama/133478131 [NRCAM].
* nrcama/133478131 [NRCAM] activates the complex of nrp2a/133487227 [NRP2] + plxna4 group (plxna4, plxna3, plxna2, 133475469 [PLXNA], 133483183 [PLXNA], 133483530 [PLXNA]), 133472808 [ANK2] group (133472808 [ANK2], 133477046 [ANK2], 133468915 [ANK3], 133485932 [ANK3]), ezrb/ezra and kcnq2a/kcnq2b/kcnq3.
* 133472808 [ANK2] group binds sptbn4a group (sptbn4a, sptbn5, sptan1, sptbn2, 133476942 [SPTBN1_4_5], 133482608 [SPTBN1_4_5], 133486085 [SPTBN1_4_5]).
* ezrb/ezra binds actb2/actb1/133475799 [ACTB_G1].
* f11r.1 binds f11r.1.
* f11r.1 activates 133468590 [AF6], rapgef6/rapgef2b, the complex of 133470529 [PARD3]/133489491 [PARD3] + pard6gb/pard6a/pard6b and tjp1a/tjp1b/tjp2a.
* rapgef6/rapgef2b activates rap1aa/133483430 [RAP1A]/133472202 [RAP1B].
* 133468590 [AF6] activates rap1aa/133483430 [RAP1A]/133472202 [RAP1B].
* nfascb/nfasca binds nrcama/133478131 [NRCAM].
* cntn1b/cntn1a/cntn2 binds nrcama/133478131 [NRCAM].
* gldn binds nrcama/133478131 [NRCAM].
* ntn1b group (ntn1b, ntn2, ntn5, ntn1a) binds dcc.
* dcc activates ptk2aa/133479796 [PTK2], nck1b, pak1 and plcg1/plcg2.
* ptk2aa/133479796 [PTK2] activates fyna group (fyna, src, 133468221 [FYN], 133483627 [SRC]).
* fyna group activates rhoab group (rhoab, 133478102 [RHOA], 133483373 [RHOA], 133484190 [RHOA], 133486779 [RHOA]).
* plcg1/plcg2 activates D-myo-Inositol 1,4,5-trisphosphate.
* pak1 activates cdc42l group (cdc42l, 133471519 [CDC42], 133477984 [CDC42], 133483015 [CDC42]) and 133466372 [RAC1]/133469308 [RAC1].
* nck1b activates cdc42l group and 133466372 [RAC1]/133469308 [RAC1].
* ntn1b group binds the complex of unc5db group (unc5db, unc5a, unc5b, unc5cb, 133474948 [UNC5], 133490283 [UNC5]) + dcc.
* The complex of unc5db group + dcc activates ptpn11b/ptpn11a.
* src/133483627 [SRC] activates the complex of unc5db group + dcc by phosphorylation.
* ptk2aa/133479796 [PTK2] activates the complex of unc5db group + dcc by phosphorylation.
* itga5 group (itga5, itgb3b, 133483525 [ITGA5], 133465897 [ITGB3]) binds f11r.1.
* zmp:0000001082/itgb2 binds f11r.1.
* jam2b group (jam2b, jam2a, jam3b, jam3a) binds jam2b/jam2a.
* jam2b/jam2a activates the complex of 133470529 [PARD3]/133489491 [PARD3] + pard6gb/pard6a/pard6b and tjp1a/tjp1b/tjp2a.
* itga4/itgb1a/133488559 [ITGB1] binds jam2b/jam2a.
* jam2b group binds jam3b/jam3a.
* jam3b/jam3a activates the complex of 133470529 [PARD3]/133489491 [PARD3] + pard6gb/pard6a/pard6b and tjp1a/tjp1b/tjp2a.
* cxadr group (cxadr, vsig8b, 133467969 [CXADR], 133468504 [CXADR]) binds jam3b/jam3a.
* itgb2/133469688 [ITGAM] binds jam3b/jam3a.
* l1cama/133480180 [L1CAM] binds l1cama/133480180 [L1CAM].
* l1cama/133480180 [L1CAM] activates kdr, fgfr1a/133489921 [FGFR1], the complex of nrp1a/133488506 [NRP1] + plxna4 group, 133472808 [ANK2] group, ezrb/ezra and map2/133480178 [MAP2].
* map2/133480178 [MAP2] binds tuba8l2 group (tuba8l2, tubb4bl, tubb5, 133469789 [TUBA], 133470350 [TUBA], 133479479 [TUBA], 133480785 [TUBA], 133484843 [TUBA], 133485801 [TUBA], 133485812 [TUBA], 133487012 [TUBA], 133487013 [TUBA], 133487014 [TUBA], 133487450 [TUBA], 133474584 [TUBB], 133474587 [TUBB], 133476317 [TUBB], 133483166 [TUBB], 133487498 [TUBB], 133489570 [TUBB]).
* cntn1b/cntn1a/cntn2 binds l1cama/133480180 [L1CAM].
* gldn binds nfascb/nfasca.
* nfascb/nfasca activates 133472808 [ANK2] group, ezrb/ezra and scn8aa/scn8ab.
* slit1a/slit2/133476786 [SLIT1] binds robo1 group (robo1, robo2, 133467181 [ROBO1], 133467367 [ROBO2], 133474876 [ROBO2]).
* robo1 group activates srgap1a group (srgap1a, srgap3, srgap2, 133471619 [SRGAP], 133481828 [SRGAP], 133483071 [SRGAP]) and abl1.
* robo1 group inhibits akt3b group (akt3b, akt2, akt3a, akt1).
* abl1 inhibits ctnnb1/133470771 [CTNNB1] by phosphorylation.
* ctnnb1/133470771 [CTNNB1] binds cdh2/133480802 [CDH2].
* srgap1a group inhibits cdc42l group and rhoab group.
* akt3b group inhibits gsk3ba by phosphorylation.
* gsk3ba inhibits ctnnb1/133470771 [CTNNB1] by phosphorylation.
* robo3 activates robo1 group.
* itgb2 binds jam3b/jam3a.
* itga5 group binds jam3b/jam3a.
* igsf5a/igsf5b binds igsf5a/igsf5b.
* igsf5a/igsf5b activates magi1b/133480537 [AIP3].
* jam3b/jam3a binds cxadr group.
* cxadr group activates tjp1a/tjp1b, 133472856 [MPDZ]/si:dkey-92j12.5, magi1b/133480537 [AIP3] and rapgef6.
* magi1b/133480537 [AIP3] activates rap1aa/133483430 [RAP1A]/133472202 [RAP1B].
* rapgef6 activates rap1aa/133483430 [RAP1A]/133472202 [RAP1B].
* cxadr group binds cxadr group.
* nrcama/133478131 [NRCAM] binds nfascb/nfasca.
* The complex of cntnap1 + cntn1b/cntn1a binds nfascb/nfasca.
* slit2 binds robo2/133467367 [ROBO2]/133474876 [ROBO2].
* robo2/133467367 [ROBO2]/133474876 [ROBO2] inhibits nck1b.
* robo2/133467367 [ROBO2]/133474876 [ROBO2] activates srgap1a group.
* srgap1a group inhibits the complex of myh11a group (myh11a, myh9a, 133465546 [MYH9s], 133466121 [MYH9s], 133466293 [MYH9s], 133477204 [MYH9s]) + myl12.1 group (myl12.1, myl12.2, myl9b, zgc:153867).
* nck1b activates the complex of 133472253 [WASL]/133472256 [WASL]/133477689 [WASL] + pak4 group (pak4, pak1, pak2b, pak5, 133488013 [PAK6], 133487857 [PAK2], 133466921 [PAK3]).
* The complex of 133472253 [WASL]/133472256 [WASL]/133477689 [WASL] + pak4 group activates actb2/actb1/133475799 [ACTB_G1].
* esama/esamb binds esama/esamb.
* esama/esamb activates magi1b/133480537 [AIP3].
* clmpb binds clmpb.
* clmpb activates tjp1a/tjp1b.
* cntn1b/cntn1a binds cntn1b/cntn1a.
* cntn1b/cntn1a activates epb41l2 group (epb41l2, 133470240 [EPB41L1_2_3], si:dkey-178k16.1, 133483988 [EPB41L1_2_3], 133489426 [EPB41L1_2_3]) and fyna/133468221 [FYN].
* epb41l2 group binds sptan1/sptbn2.
* nfascb/nfasca binds cntn1b/cntn1a.
* l1cama/133480180 [L1CAM] binds cntn1b/cntn1a.
* nrcama/133478131 [NRCAM] binds cntn1b/cntn1a.
* ptprz1a/133472004 [PTPRZ] binds cntn1b/cntn1a.
* cntn2 binds cntn2.
* cntn2 activates epb41l2 group, kcna1b group (kcna1b, kcna2b, kcna4, 133478283 [KCNA1], 133483990 [KCNA2], 133478274 [KCNA6]) and lyn.
* cntnap1 activates cntn1b/cntn1a.
* slit2 binds the complex of robo1/133467181 [ROBO1] + robo4.
* The complex of robo1/133467181 [ROBO1] + robo4 activates unc5db group, cdc42l group, pxnb/133483214 [PXN] and git1.
* unc5db group inhibits kdr.
* git1 inhibits arf6a/133487395 [ARF6].
* arf6a/133487395 [ARF6] activates 133466372 [RAC1]/133469308 [RAC1].
* pxnb/133483214 [PXN] inhibits arf6a/133487395 [ARF6].
* cdc42l group activates baiap2a/zgc:158689.
* baiap2a/zgc:158689 indirectly activates actb2/actb1/133475799 [ACTB_G1].
* ptprfa group (ptprfa, ptprsa, 133473002 [PTPRD], 133477067 [PTPRD], 133489162 [PTPRF], 133488945 [PTPRS]) binds ptprfa group.
* ptprfa group activates ppfia3 group (ppfia3, ppfia2, ppfia1, ppfia4, 133469474 [PPFIA]), the complex of caskin1/133465830 [CASKIN]/133477254 [CASKIN] + caska/133489307 [CASK] and triob/133470734 [TRIO].
* ppfia3 group activates 133472301 [ERC1]/133477734 [ERC1], rims1b/133485634 [RIMS1], git1 and grip1/133472021 [GRIP]/133483081 [GRIP].
* triob/133470734 [TRIO] activates rhoab group and 133466372 [RAC1]/133469308 [RAC1].
* lrfn5b/lrfn5a binds ptprfa group.
* lrrc4ba/lrrc4bb binds ptprfa group.
* lrrc4cb/lrrc4ca binds ptprfa/133489162 [PTPRF].
* ncam1a group (ncam1a, ncam3, ncam1b, 133476940 [NCAM]) binds cntn2.
* l1cama/133480180 [L1CAM] binds cntn2.
* nrcama/133478131 [NRCAM] binds cntn2.
* appb/appa binds cntn2.
* ptprz1a/133472004 [PTPRZ] binds cntn2.
* cntnap2a/cntnap2b activates cntn2.
* kirrel1a group (kirrel1a, kirrel2, kirrel3b, kirrel1b) binds kirrel1a group.
* kirrel1a group activates cd2ap, tjp1a/tjp1b, nck1b, the complex of 133470529 [PARD3]/133489491 [PARD3] + pard6gb/pard6a/pard6b and caska/133489307 [CASK].
* nck1b indirectly activates 133472253 [WASL]/133472256 [WASL]/133477689 [WASL].
* 133472253 [WASL]/133472256 [WASL]/133477689 [WASL] indirectly activates arpc5b group (arpc5b, arpc4l, arpc4, arpc3, arpc2, zgc:86896, 133476671 [ARPC1A_B], 133476672 [ARPC1A_B], 133479725 [ACTR3], 133487209 [ACTR3], zgc:101810, 133486256 [ACTR2]).
* arpc5b group activates actb2/actb1/133475799 [ACTB_G1].
* tjp1a/tjp1b indirectly activates magi1b/133480537 [AIP3].
* magi1b/133480537 [AIP3] activates actb2/actb1/133475799 [ACTB_G1].
* ntrk3b/ntrk3a binds ptprsa/133488945 [PTPRS].
* ptprsa/133488945 [PTPRS] activates ctnnb1/133470771 [CTNNB1] by dephosphorylation.
* ctnnb1/133470771 [CTNNB1] binds cdh1/133477844 [CDH1].
* slitrk5b group (slitrk5b, slitrk5, slitrk6, slitrk2, 133489163 [SLITRK1]) binds ptprsa/133488945 [PTPRS].
* il1rapl2/il1rapl1a/133489283 [IL1RAPL] binds 133473002 [PTPRD]/133477067 [PTPRD].
* 133473002 [PTPRD]/133477067 [PTPRD] activates mtss2b group (mtss2b, mtss1la, mtss1, 133471076 [MTSS1], 133479114 [MTSS1]).
* 133482600 [IL1RAP] binds 133473002 [PTPRD]/133477067 [PTPRD].
* nlgn3b group (nlgn3b, nlgn2b, nlgn2a, nlgn1, nlgn4xa, nlgn3a, 133486994 [NLGN]) binds 133473002 [PTPRD]/133477067 [PTPRD].
* mpz binds mpz.
* mpz activates pmp22b/133466634 [PMP22] and 133479252 [MBP]/133479253 [MBP].
* 133478102 [RHOA] group (rhoab, 133478102 [RHOA], 133483373 [RHOA], 133484190 [RHOA], 133486779 [RHOA], 133466372 [RAC1], 133469308 [RAC1]) indirectly activates ptk2aa/133479796 [PTK2], bcar1, pxnb/133483214 [PXN] and mylk5 group (mylk5, mylk4b, mylk4a, 133469055 [MYLK], 133486541 [MYLK]).
* 133478102 [RHOA] group activates ezrb group (ezrb, ezra, 133467068 [MSN], 133485271 [MSN], 133487200 [RDX], 133489920 [RDX]) and actn4/actn1.
* actn4/actn1 binds actb2/actb1/133475799 [ACTB_G1].
* ezrb group binds actb2/actb1/133475799 [ACTB_G1].
* prkcab group (prkcab, prkcbb, prkcg, 133477529 [PRKCA], 133477257 [PRKCB]) indirectly activates mapk13 group (mapk13, mapk12a, mapk14b, mapk14a, zgc:171775), mapk8b group (mapk8b, mapk9, mapk8a, mapk10) and mapk3/mapk1.
* slitrk3a group (slitrk3a, slitrk2, 133489163 [SLITRK1], 133488121 [SLITRK3]) binds 133473002 [PTPRD]/133477067 [PTPRD].
* nectin3b group (nectin3b, nectin3a, nectin1a, nectin1b, nectin4a, nectin4b) binds nectin1a/nectin1b.
* nectin1a/nectin1b activates 133468590 [AF6].
* 133468590 [AF6] activates lmo7a/133472545 [LMO7], ssx2ipa/si:ch211-286b5.4/133481082 [SSX2IP], actn4/actn1, 133486201 [SORBS1], 133469200 [VCL]/133486191 [VCL] and cdc42l group.
* ssx2ipa/si:ch211-286b5.4/133481082 [SSX2IP] activates actb2/actb1/133475799 [ACTB_G1].
* lmo7a/133472545 [LMO7] activates actb2/actb1/133475799 [ACTB_G1].
* actn4/actn1 activates actb2/actb1/133475799 [ACTB_G1].
* cdc42l group indirectly activates iqgap1.
* rap1aa/133483430 [RAP1A]/133472202 [RAP1B] indirectly activates iqgap1.
* 133486201 [SORBS1] activates actb2/actb1/133475799 [ACTB_G1].
* 133469200 [VCL]/133486191 [VCL] activates actb2/actb1/133475799 [ACTB_G1].
* nectin3b/nectin3a/si:ch73-22o12.1 binds si:ch73-22o12.1.
* si:ch73-22o12.1 activates 133468590 [AF6].
* GD1b/D-Galactosyl-N-acetyl-D-galactosaminyl-(N-acetylneuraminyl)-D-galactosyl-D-glucosylceramide/N-Acetylneuraminyl-D-galactosyl-N-acetyl-D-galactosaminyl-(N-acetylneuraminyl)-D-galactosyl-D-glucosylceramide binds mag/133479272 [MAG].
* mag/133479272 [MAG] activates tuba8l2 group and dynll1/dynll2a/133467159 [DYNLL].
* nectin3a group (nectin3b, nectin3a, nectin1a, nectin1b, nectin4a, nectin4b, si:ch73-22o12.1) binds nectin3b/nectin3a.
* nectin3b/nectin3a activates 133468590 [AF6].
* nectin1a group (nectin1a, nectin1b, nectin4a, nectin4b) binds nectin4a/nectin4b.
* nectin4a/nectin4b activates 133468590 [AF6].
* cadm4 group (cadm4, cadm1a, cadm1b, cadm2a, cadm2b, cadm3, nectin1a, nectin1b) binds cadm3.
* cadm3 activates caska/133489307 [CASK], mpp3a group (mpp3a, pals2b, pals2a, 133469677 [MPP3]) and epb41l2 group.
* mpp3a group indirectly activates actb2/actb1/133475799 [ACTB_G1].
* caska/133489307 [CASK] indirectly activates actb2/actb1/133475799 [ACTB_G1].
* epb41l2 group indirectly activates actb2/actb1/133475799 [ACTB_G1].
* cadm1a group (cadm1a, cadm1b, cadm2a, cadm2b, nectin3b, nectin3a, cadm3) binds cadm1a/cadm1b.
* cadm1a/cadm1b activates caska/133489307 [CASK], mpp3a group and epb41l2 group.
* 133472828 [CD84] binds 133472828 [CD84].
* 133472828 [CD84] activates sh2d1ab, ptpn6/ptpn11b/ptpn11a, inpp5d and 133474127 [CSK]/133478589 [CSK].
* sh2d1ab activates blk group (fyna, blk, lck, 133468221 [FYN]).
* blk group activates prkcq and inpp5d by phosphorylation.
* inpp5d indirectly activates 133475699 [DOK2].
* 133475699 [DOK2] indirectly activates 133474970 [RASA1].
* fyna/133468221 [FYN] activates plcg1/plcg2 by phosphorylation.
* plcg1/plcg2 indirectly activates Calcium cation.
* plcg1/plcg2 indirectly activates mapk3/mapk1.
* grb2b activates lcp2a.
* grb2b indirectly activates pik3r2 group (pik3r2, pik3r1, pik3ca, pik3cb, pik3cd, 133475742 [PIK3R1_2_3], 133480513 [PIK3R1_2_3], 133488429 [PIK3R1_2_3], zgc:158659, 133488681 [PIK3CA_B_D]).
* pik3r2 group indirectly activates akt3b group.
* akt3b group inhibits foxo1a/133467555 [FOXO1] by phosphorylation.
* lcp2a indirectly activates vav3a group (vav3a, vav2, 133476645 [VAV], 133488730 [VAV]).
* vav3a group indirectly activates plcg1/plcg2.
* grb2b activates inpp5d.
* inpp5d indirectly inhibits map2k1/map2k2a, pik3r2 group and traf6.
* pik3r2 group indirectly activates pdpk1b.
* pdpk1b indirectly activates akt3b group.

## Genes
* mylk5 (133466155): myosin light chain kinase, smooth muscle isoform X1 [K00907; EC 2.7.11.18]
* 133469055: myosin light chain kinase, smooth muscle-like isoform X1 [K00907; EC 2.7.11.18]
* mylk4b (133480755): myosin light chain kinase 2, skeletal/cardiac muscle [K00907; EC 2.7.11.18]
* 133486541: LOW QUALITY PROTEIN: myosin light chain kinase, smooth muscle-like [K00907; EC 2.7.11.18]
* mylk4a (133489052): myosin light chain kinase 2, skeletal/cardiac muscle isoform X1 [K00907; EC 2.7.11.18]
* zgc:158659 (133472337): phosphatidylinositol 4,5-bisphosphate 3-kinase catalytic subunit alpha isoform isoform X1 [K00922; EC 2.7.1.153]
* pik3ca (133480430): phosphatidylinositol 4,5-bisphosphate 3-kinase catalytic subunit alpha isoform isoform X1 [K00922; EC 2.7.1.153]
* pik3cb (133481943): phosphatidylinositol 4,5-bisphosphate 3-kinase catalytic subunit beta isoform isoform X1 [K00922; EC 2.7.1.153]
* pik3cd (133482017): phosphatidylinositol 4,5-bisphosphate 3-kinase catalytic subunit delta isoform isoform X1 [K00922; EC 2.7.1.153]
* 133488681: phosphatidylinositol 4,5-bisphosphate 3-kinase catalytic subunit alpha isoform isoform X1 [K00922; EC 2.7.1.153]
* plcg1 (133467099): 1-phosphatidylinositol 4,5-bisphosphate phosphodiesterase gamma-1 isoform X1 [K01116; EC 3.1.4.11]
* 133470771: catenin beta 1 [K02105]
* ctnnb1 (133479454): catenin beta-1 [K02105]
* 133475742: phosphatidylinositol 3-kinase regulatory subunit alpha-like isoform X1 [K02649]
* 133480513: phosphatidylinositol 3-kinase regulatory subunit gamma-like isoform X1 [K02649]
* 133488429: phosphatidylinositol 3-kinase regulatory subunit gamma-like isoform X1 [K02649]
* pik3r2 (133488628): phosphatidylinositol 3-kinase regulatory subunit beta [K02649]
* pik3r1 (133490095): phosphatidylinositol 3-kinase regulatory subunit alpha isoform X1 [K02649]
* prkcab (133466213): protein kinase C alpha type isoform X1 [K02677; EC 2.7.11.13]
* 133477529: protein kinase C alpha type-like isoform X1 [K02677; EC 2.7.11.13]
* gsk3ba (133487061): glycogen synthase kinase-3 beta isoform X1 [K03083; EC 2.7.11.26]
* inpp5d (133481128): phosphatidylinositol 3,4,5-trisphosphate 5-phosphatase 1 [K03084; EC 3.1.3.86]
* traf6 (133471939): TNF receptor-associated factor 6 [K03175; EC 2.3.2.27]
* fga (133472716): fibrinogen alpha chain [K03903]
* fgb (133472727): fibrinogen beta chain [K03904]
* fgg (133476723): fibrinogen gamma chain [K03905]
* 133470529: partitioning defective 3 homolog isoform X1 [K04237]
* 133489491: partitioning defective 3 homolog isoform X1 [K04237]
* 133474970: Ras GTPase-activating protein 1 [K04352]
* rap1aa (133477705): RAP1A, member of RAS oncogene family a isoform X1 [K04353]
* 133483430: Ras-related protein Rap-1A [K04353]
* fgfr1a (133474608): fibroblast growth factor receptor 1-A isoform X1 [K04362; EC 2.7.10.1]
* 133489921: fibroblast growth factor receptor 1-like isoform X1 [K04362; EC 2.7.10.1]
* grb2b (133466512): growth factor receptor-bound protein 2b isoform X1 [K04364]
* map2k1 (133478460): dual specificity mitogen-activated protein kinase kinase 1 isoform X1 [K04368; EC 2.7.12.2]
* map2k2a (133481008): dual specificity mitogen-activated protein kinase kinase 2a [K04369; EC 2.7.12.2]
* mapk3 (133466092): mitogen-activated protein kinase 3 [K04371; EC 2.7.11.24]
* mapk1 (133474857): mitogen-activated protein kinase 1 [K04371; EC 2.7.11.24]
* 133466372: ras-related C3 botulinum toxin substrate 1-like [K04392]
* 133469308: ras-related C3 botulinum toxin substrate 1 [K04392]
* 133471519: cell division control protein 42 homolog [K04393]
* 133477984: cell division control protein 42 homolog isoform X1 [K04393]
* cdc42l (133479196): cell division cycle 42, like [K04393]
* 133483015: cell division control protein 42 homolog isoform X1 [K04393]
* pak1 (133482042): serine/threonine-protein kinase PAK 1 isoform X1 [K04409; EC 2.7.11.1]
* pak2b (133480564): serine/threonine-protein kinase PAK 2b [K04410; EC 2.7.11.1]
* 133487857: serine/threonine-protein kinase PAK 2-like isoform X1 [K04410; EC 2.7.11.1]
* mapk8b (133469052): mitogen-activated protein kinase 8 isoform X1 [K04440; EC 2.7.11.24]
* mapk9 (133484364): mitogen-activated protein kinase 9 [K04440; EC 2.7.11.24]
* mapk8a (133485601): mitogen-activated protein kinase 8 isoform X1 [K04440; EC 2.7.11.24]
* mapk10 (133490325): mitogen-activated protein kinase 10 isoform X1 [K04440; EC 2.7.11.24]
* mapk13 (133474919): mitogen-activated protein kinase 13 isoform X1 [K04441; EC 2.7.11.24]
* mapk12a (133477578): mitogen-activated protein kinase 12 isoform X1 [K04441; EC 2.7.11.24]
* zgc:171775 (133481934): STKc_p38 domain-containing protein [K04441; EC 2.7.11.24]
* mapk14b (133483087): mitogen-activated protein kinase 14B [K04441; EC 2.7.11.24]
* mapk14a (133485215): mitogen-activated protein kinase 14A isoform X1 [K04441; EC 2.7.11.24]
* akt3b (133476580): RAC-gamma serine/threonine-protein kinase [K04456; EC 2.7.11.1]
* akt2 (133482790): RAC-beta serine/threonine-protein kinase isoform X1 [K04456; EC 2.7.11.1]
* akt3a (133486243): RAC-gamma serine/threonine-protein kinase isoform X1 [K04456; EC 2.7.11.1]
* akt1 (133487385): RAC-alpha serine/threonine-protein kinase isoform X1 [K04456; EC 2.7.11.1]
* 133478102: rho-related GTP-binding protein RhoA-D-like [K04513]
* rhoab (133481178): rho-related GTP-binding protein RhoA-B [K04513]
* 133483373: rho-related GTP-binding protein RhoA-B [K04513]
* 133484190: rho-related GTP-binding protein RhoA-D [K04513]
* 133486779: rho-related GTP-binding protein RhoA-C-like [K04513]
* appb (133487108): amyloid beta A4 protein [K04520]
* appa (133489466): amyloid beta A4 protein [K04520]
* 133482600: interleukin 1 receptor accessory protein [K04723]
* scn8aa (133465049): voltage-gated sodium channel type VIII alpha [K04840]
* scn8ab (133483339): voltage-gated sodium channel type VIII alpha [K04840]
* kcna1b (133471795): potassium voltage-gated channel Shaker-related subfamily A member 1 [K04874]
* 133478283: potassium voltage-gated channel Shaker-related subfamily A member 1 [K04874]
* 133483990: potassium voltage-gated channel Shaker-related subfamily A member 2 [K04875]
* kcna2b (133487695): potassium voltage-gated channel Shaker-related subfamily A member 2 [K04875]
* kcna4 (133471731): potassium voltage-gated channel Shaker-related subfamily A member 4 [K04877]
* 133478274: potassium voltage-gated channel Shaker-related subfamily A member 6 [K04879]
* kcnq2a (133475187): potassium voltage-gated channel KQT-like subfamily member 2 [K04927]
* kcnq2b (133483788): potassium voltage-gated channel KQT-like subfamily member 2 [K04927]
* kcnq3 (133489133): potassium voltage-gated channel KQT-like subfamily member 3 [K04928]
* 133467403: transient receptor potential cation channel subfamily C member 6 [K04969]
* trpc6b (133482522): transient receptor potential cation channel subfamily C member 6 [K04969]
* kdr (133481404): vascular endothelial growth factor receptor 2 isoform X1 [K05098; EC 2.7.10.1]
* ntrk3b (133474116): NT-3 growth factor receptor isoform X1 [K05101; EC 2.7.10.1]
* ntrk3a (133477891): NT-3 growth factor receptor isoform X1 [K05101; EC 2.7.10.1]

The pathway described above: IgSF CAM signaling - Phyllopteryx taeniolatus (common seadragon)
KEGG pathway ptao04517
